Organism: Arabidopsis halleri
Source: PlantRegMap
Method: promoter scan with the factor's binding motif, no further support

Genes with the motif in their promoter (431):
Araha.0018s0010, Araha.0028s0001, Araha.0049s0006, Araha.0049s0015, Araha.0265s0001, Araha.0299s0015, Araha.0305s0004, Araha.0358s0002, Araha.0387s0001, Araha.0391s0001, Araha.0393s0002, Araha.0443s0004, Araha.0447s0001, Araha.0447s0008, Araha.0550s0016, Araha.0620s0001, Araha.0626s0004, Araha.0626s0005, Araha.0643s0001, Araha.0656s0005, Araha.0881s0012, Araha.0892s0001, Araha.0993s0004, Araha.10007s0011, Araha.1010s0005,
Araha.10136s0009, Araha.10191s0004, Araha.10191s0005, Araha.10191s0006, Araha.10214s0001, Araha.10230s0002, Araha.10262s0004, Araha.10369s0003, Araha.10428s0001, Araha.10518s0005, Araha.10536s0003, Araha.10572s0011, Araha.1071s0004, Araha.1084s0020, Araha.1084s0050, Araha.10862s0007, Araha.1089s0014, Araha.11000s0001, Araha.11100s0002, Araha.11107s0002, Araha.1130s0001, Araha.11492s0005, Araha.11492s0006, Araha.11492s0007, Araha.11523s0004,
Araha.11658s0006, Araha.11715s0002, Araha.11745s0001, Araha.11756s0374, Araha.11756s0375, Araha.12085s0005, Araha.12162s0006, Araha.12162s0007, Araha.12163s0001, Araha.12168s0004, Araha.12200s0001, Araha.12204s0001, Araha.12255s0001, Araha.12428s0010, Araha.12520s0010, Araha.12575s0002, Araha.12605s0001, Araha.12619s0012, Araha.12732s0010, Araha.12798s0019, Araha.12798s0020, Araha.12834s0003, Araha.12870s0001, Araha.12970s0010, Araha.13048s0002,
Araha.13104s0001, Araha.13116s0004, Araha.13197s0002, Araha.1329s0013, Araha.13412s0004, Araha.13419s0001, Araha.13437s0006, Araha.13937s0003, Araha.14143s0001, Araha.14169s0020, Araha.14430s0001, Araha.14454s0002, Araha.14540s0008, Araha.14754s0006, Araha.14782s0003, Araha.15224s0002, Araha.15288s0002, Araha.15294s0004, Araha.15521s0010, Araha.15521s0011, Araha.15540s0001, Araha.1561s0003, Araha.15805s0013, Araha.15891s0003, Araha.15929s0003,
Araha.1597s0001, Araha.1610s0005, Araha.1610s0023, Araha.1615s0020, Araha.16220s0001, Araha.16220s0012, Araha.16265s0003, Araha.16313s0005, Araha.16481s0002, Araha.1658s0002, Araha.16716s0002, Araha.16806s0001, Araha.17080s0001, Araha.17222s0001, Araha.1733s0001, Araha.17376s0002, Araha.17420s0005, Araha.17454s0008, Araha.17461s0007, Araha.17479s0002, Araha.17534s0002, Araha.17647s0003, Araha.17825s0009, Araha.1782s0002, Araha.1790s0010,
Araha.18004s0005, Araha.18038s0001, Araha.18075s0006, Araha.18278s0010, Araha.1831s0003, Araha.18407s0001, Araha.18479s0010, Araha.18479s0011, Araha.18479s0016, Araha.1853s0012, Araha.18846s0009, Araha.1893s0002, Araha.1906s0009, Araha.19087s0004, Araha.19157s0014, Araha.1918s0006, Araha.19413s0007, Araha.19449s0003, Araha.1975s0003, Araha.19779s0002, Araha.20125s0001, Araha.2048s0002, Araha.2056s0007, Araha.20697s0002, Araha.21076s0001,
Araha.21176s0004, Araha.2133s0006, Araha.2152s0041, Araha.2152s0042, Araha.21982s0001, Araha.22087s0004, Araha.22206s0006, Araha.22287s0009, Araha.2297s0001, Araha.2309s0002, Araha.23368s0002, Araha.23419s0001, Araha.23444s0004, Araha.23593s0005, Araha.23752s0006, Araha.2389s0009, Araha.24227s0002, Araha.24258s0001, Araha.24282s0001, Araha.2459s0007, Araha.2466s0002, Araha.2474s0004, Araha.2474s0013, Araha.24857s0003, Araha.2490s0009,
Araha.24952s0003, Araha.24952s0004, Araha.24955s0002, Araha.2504s0016, Araha.25051s0004, Araha.25051s0005, Araha.2519s0001, Araha.25395s0001, Araha.2556s0005, Araha.25833s0001, Araha.25833s0003, Araha.2584s0001, Araha.2584s0014, Araha.25874s0003, Araha.2597s0028, Araha.2637s0017, Araha.26563s0005, Araha.26563s0006, Araha.26827s0001, Araha.26827s0002, Araha.2687s0004, Araha.2717s0008, Araha.27768s0002, Araha.27797s0005, Araha.27955s0001,
Araha.28036s0007, Araha.28070s0001, Araha.28070s0005, Araha.2813s0002, Araha.2816s0005, Araha.2816s0008, Araha.28276s0005, Araha.28287s0001, Araha.28557s0003, Araha.2875s0001, Araha.2878s0013, Araha.2888s0001, Araha.28901s0002, Araha.28943s0010, Araha.28977s0002, Araha.29072s0002, Araha.29128s0002, Araha.29128s0005, Araha.29206s0002, Araha.29452s0001, Araha.29452s0002, Araha.29475s0004, Araha.30022s0008, Araha.30043s0006, Araha.30300s0001,
Araha.30382s0001, Araha.3055s0002, Araha.3066s0001, Araha.30744s0001, Araha.30828s0006, Araha.30885s0001, Araha.3093s0023, Araha.31003s0002, Araha.3105s0026, Araha.3152s0002, Araha.31673s0016, Araha.31673s0018, Araha.32030s0002, Araha.3205s0003, Araha.3205s0004, Araha.32473s0005, Araha.33297s0001, Araha.33603s0001, Araha.33615s0003, Araha.33632s0001, Araha.3403s0035, Araha.3403s0047, Araha.3449s0008, Araha.3451s0012, Araha.3507s0003,
Araha.3539s0002, Araha.3539s0015, Araha.3539s0022, Araha.3539s0023, Araha.35607s0014, Araha.3595s0008, Araha.35975s0006, Araha.3597s0016, Araha.3609s0003, Araha.36231s0001, Araha.36362s0004, Araha.36663s0002, Araha.36760s0001, Araha.36777s0001, Araha.37351s0002, Araha.3761s0003, Araha.3775s0001, Araha.37767s0001, Araha.3796s0001, Araha.3809s0004, Araha.3809s0008, Araha.3878s0001, Araha.39510s0001, Araha.39828s0001, Araha.4010s0003,
Araha.4020s0003, Araha.4041s0001, Araha.4051s0003, Araha.41233s0001, Araha.41416s0001, Araha.4189s0006, Araha.42136s0002, Araha.42136s0003, Araha.42200s0001, Araha.4229s0004, Araha.4229s0009, Araha.4229s0010, Araha.4280s0007, Araha.43567s0002, Araha.4414s0001, Araha.4433s0004, Araha.4449s0003, Araha.44509s0001, Araha.44658s0002, Araha.44660s0003, Araha.44776s0001, Araha.4507s0002, Araha.4507s0003, Araha.4531s0005, Araha.4538s0014,
Araha.4538s0021, Araha.46068s0001, Araha.4629s0015, Araha.4657s0005, Araha.4660s0004, Araha.4685s0003, Araha.4706s0040, Araha.47425s0001, Araha.4744s0008, Araha.4753s0004, Araha.4765s0005, Araha.4834s0005, Araha.4837s0007, Araha.4857s0003, Araha.4860s0008, Araha.4860s0009, Araha.4866s0005, Araha.4866s0006, Araha.49047s0002, Araha.49072s0001, Araha.49774s0001, Araha.50239s0001, Araha.5039s0003, Araha.51008s0001, Araha.51168s0002,
Araha.5144s0007, Araha.51711s0001, Araha.51855s0001, Araha.52215s0002, Araha.52466s0002, Araha.52512s0003, Araha.5305s0001, Araha.54571s0002, Araha.5540s0006, Araha.5597s0011, Araha.5618s0012, Araha.56292s0001, Araha.5644s0009, Araha.5680s0001, Araha.56889s0001, Araha.57783s0001, Araha.5796s0002, Araha.58074s0005, Araha.5836s0002, Araha.5843s0005, Araha.5854s0001, Araha.5854s0002, Araha.5903s0004, Araha.6074s0002, Araha.6120s0005,
Araha.6161s0001, Araha.6161s0005, Araha.6161s0006, Araha.61646s0001, Araha.61646s0002, Araha.61720s0001, Araha.6213s0001, Araha.6213s0007, Araha.62479s0001, Araha.6396s0003, Araha.6396s0005, Araha.6396s0012, Araha.6410s0001, Araha.6424s0015, Araha.6467s0015, Araha.6538s0007, Araha.6551s0004, Araha.6675s0002, Araha.67097s0001, Araha.6740s0006, Araha.67621s0002, Araha.6774s0001, Araha.67978s0002, Araha.67978s0003, Araha.68329s0001,
Araha.6872s0007, Araha.68918s0001, Araha.69026s0001, Araha.69910s0001, Araha.7068s0003, Araha.7100s0010, Araha.71153s0001, Araha.71503s0001, Araha.7188s0005, Araha.7188s0010, Araha.7206s0004, Araha.7226s0005, Araha.7305s0001, Araha.7406s0008, Araha.7485s0001, Araha.7538s0003, Araha.7538s0007, Araha.7551s0009, Araha.7580s0001, Araha.7691s0001, Araha.7691s0002, Araha.7743s0012, Araha.7809s0003, Araha.7812s0002, Araha.7837s0021,
Araha.7894s0005, Araha.7904s0017, Araha.7904s0018, Araha.8077s0001, Araha.8092s0019, Araha.8306s0004, Araha.8337s0001, Araha.8386s0003, Araha.8409s0002, Araha.8409s0006, Araha.8409s0011, Araha.8450s0001, Araha.8477s0001, Araha.8671s0004, Araha.8689s0010, Araha.8689s0013, Araha.8819s0008, Araha.8824s0001, Araha.9061s0002, Araha.9118s0007, Araha.9197s0001, Araha.9206s0004, Araha.9214s0002, Araha.9214s0003, Araha.9274s0008,
Araha.9447s0001, Araha.9570s0013, Araha.9743s0004, Araha.9766s0001, Araha.9852s0007, Araha.9974s0005

Regulon: Araha.4414s0017 targets
